Organism: Triticum aestivum
Source: MapMan bin assignment (PLAZA 5.0)

Genes assigned to this bin (12):
- LOC123056152 (probable GABA transporter 2)
- LOC123057943 (GABA transporter 1)
- LOC123061515 (probable GABA transporter 2)
- LOC123062653 (GABA transporter 1)
- LOC123069982 (probable GABA transporter 2)
- LOC123070159 (probable GABA transporter 2)
- LOC123071474 (GABA transporter 1)
- LOC123077389 (GABA transporter 1)
- LOC123079810 (GABA transporter 1)
- LOC123100546 (probable GABA transporter 2)
- LOC123148900 (probable GABA transporter 2)
- LOC123183302 (probable GABA transporter 2)

MapMan bin: Solute transport > carrier-mediated transport > APC superfamily > AAAP family > gamma-aminobutyric acid transporter (GAT)
Identifier: 24.2.3.4.6
Parent bin: Solute transport > carrier-mediated transport > APC superfamily > AAAP family
